Agrobacterium vitis DAR64886/K0K37

Carbohydrate-active enzymes of this genome, by CAZy family (locus or protein name [GenBank protein]).
Taxonomy ID: 373
Lineage: cellular organisms; Bacteria; Pseudomonadati; Pseudomonadota; Alphaproteobacteria; Hyphomicrobiales; Rhizobiaceae; Gillisella
Glycoside Hydrolases (GH) in 58 proteins; GlycosylTransferases (GT) in 64 proteins; Polysaccharide Lyases (PL) in 1 proteins; Carbohydrate Esterases (CE) in 3 proteins; Carbohydrate-Binding Modules (CBM) in 8 proteins

GH1 (2): ACQY1I_01640 [XTW53968.1]; ACQY1I_20295 [XTW55532.1]
GH2 (3): ACQY1I_19015 [XTW56160.1]; ACQY1I_13310 [XTW53016.1]; ACQY1I_02245 [XTW54069.1]
GH3 (4): ACQY1I_20815 [XTW55629.1]; ACQY1I_03780 [XTW54339.1]; ACQY1I_14510 (NagZ) [XTW53231.1]; ACQY1I_04950 [XTW54545.1]
GH4 (2): ACQY1I_20165 [XTW55509.1]; ACQY1I_20190 [XTW55514.1]
GH5 (1): ACQY1I_02280 [XTW54076.1]
GH13 (4): ACQY1I_07515 [XTW55009.1]; ACQY1I_18370 (TreS) [XTW56038.1]; ACQY1I_18790 (TreY) [XTW56115.1]; ACQY1I_16555 [XTW53608.1]
GH15 (1): ACQY1I_22645 [XTW56300.1]
GH16 (1): ACQY1I_02625 [XTW54140.1]
GH19 (1): ACQY1I_09570 [XTW52324.1]
GH20 (1): ACQY1I_20845 [XTW55635.1]
GH23 (4): ACQY1I_15325 [XTW53378.1]; ACQY1I_15350 [XTW53383.1]; ACQY1I_23100 [XTW56567.1]; ACQY1I_09965 [XTW52396.1]
GH25 (1): ACQY1I_15370 [XTW53387.1]
GH28 (2): ACQY1I_17535 [XTW55883.1]; ACQY1I_10180 [XTW52439.1]
GH36 (1): ACQY1I_17625 [XTW55899.1]
GH38 (2): ACQY1I_18320 [XTW56028.1]; ACQY1I_22050 [XTW56458.1]
GH42 (1): ACQY1I_17615 [XTW55897.1]
GH43+CBM91 (1): ACQY1I_13290 [XTW53012.1]
GH51 (1): ACQY1I_17760 [XTW55923.1]
GH77 (1): ACQY1I_18360 (MalQ) [XTW56036.1]
GH88 (1): ACQY1I_22100 [XTW56467.1]
GH95 (1): ACQY1I_20070 [XTW55492.1]
GH102 (1): ACQY1I_04540 (MltA) [XTW54473.1]
GH103 (4): ACQY1I_05140 [XTW54581.1]; ACQY1I_15375 [XTW53388.1]; ACQY1I_01280 [XTW55137.1]; ACQY1I_04370 [XTW54443.1]
GH105 (3): ACQY1I_07745 [XTW55050.1]; ACQY1I_02405 [XTW54099.1]; ACQY1I_17540 [XTW55884.1]
GH130 (1): ACQY1I_19395 [XTW55367.1]
GH151 (1): ACQY1I_20065 [XTW55491.1]
GH154 (1): ACQY1I_22080 [XTW56463.1]
GHnc (3): ACQY1I_18590 [XTW56077.1]; ACQY1I_00765 [XTW53807.1]; ACQY1I_07410 [XTW55216.1]
GHnc+GH13 (1): ACQY1I_18365 [XTW56037.1]
GT1 (3): ACQY1I_02070 [XTW54045.1]; ACQY1I_17700 [XTW55912.1]; ACQY1I_02060 [XTW54043.1]
GT2 (15): ACQY1I_02610 [XTW54137.1]; ACQY1I_13780 [XTW53098.1]; ACQY1I_02645 [XTW54144.1]; ACQY1I_11450 [XTW52677.1]; ACQY1I_07025 [XTW54918.1]; ACQY1I_16600 [XTW53617.1]; ACQY1I_02640 [XTW54143.1]; ACQY1I_05095 [XTW54572.1]; ACQY1I_02635 [XTW54142.1]; ACQY1I_00650 [XTW53788.1]; ACQY1I_09890 [XTW52383.1]; ACQY1I_18495 (BcsA) [XTW56061.1]; ACQY1I_02600 [XTW54135.1]; ACQY1I_06815 [XTW54880.1]; ACQY1I_10205 [XTW52444.1]
GT2+GT2 (2): ACQY1I_06740 [XTW54870.1]; ACQY1I_06735 [XTW54869.1]
GT4 (11): ACQY1I_02065 [XTW54044.1]; ACQY1I_10975 [XTW52589.1]; ACQY1I_19390 [XTW55366.1]; ACQY1I_17375 [XTW55852.1]; ACQY1I_02265 [XTW54073.1]; ACQY1I_15880 [XTW53482.1]; ACQY1I_22680 [XTW56306.1]; ACQY1I_16560 [XTW53609.1]; ACQY1I_01785 [XTW53996.1]; ACQY1I_02105 [XTW54050.1]; ACQY1I_10960 [XTW52586.1]
GT5 (2): ACQY1I_20555 (GlgA) [XTW56224.1]; ACQY1I_01400 (GlgA) [XTW53921.1]
GT19 (1): ACQY1I_13860 (LpxB) [XTW53113.1]
GT20 (1): ACQY1I_05985 (OtsA) [XTW54736.1]
GT25 (1): ACQY1I_15885 [XTW53483.1]
GT26 (1): ACQY1I_07485 [XTW55003.1]
GT28 (1): ACQY1I_15265 (MurG) [XTW53367.1]
GT30 (1): ACQY1I_07885 (WaaA) [XTW55073.1]
GT35 (1): ACQY1I_01385 [XTW53918.1]
GT41 (10): ACQY1I_15745 [XTW53456.1]; ACQY1I_08635 [XTW52155.1]; ACQY1I_14140 [XTW53167.1]; ACQY1I_03740 [XTW54332.1]; ACQY1I_08650 [XTW52158.1]; ACQY1I_13280 [XTW53010.1]; ACQY1I_08925 [XTW52207.1]; ACQY1I_08920 [XTW52206.1]; ACQY1I_08915 [XTW52205.1]; ACQY1I_13285 [XTW53011.1]
GT51 (5): ACQY1I_04260 (MtgA) [XTW55183.1]; ACQY1I_02045 (PbpC) [XTW55146.1]; ACQY1I_11535 [XTW52691.1]; ACQY1I_09525 [XTW52318.1]; ACQY1I_05730 [XTW54688.1]
GT70 (1): ACQY1I_02260 [XTW54072.1]
GT83 (1): ACQY1I_09885 [XTW52382.1]
GT84+GH189+GH94 (1): ACQY1I_04400 [XTW54449.1]
GT102 (2): ACQY1I_11035 (fragment) [XTW52600.1]; ACQY1I_11030 (fragment) [XTW52599.1]
GT119 (1): ACQY1I_15270 (FtsW) [XTW53368.1]
GTnc (3): ACQY1I_00225 [XTW53711.1]; ACQY1I_05165 [XTW54585.1]; ACQY1I_02630 [XTW54141.1]
PL33 (1): ACQY1I_22115 [XTW56470.1]
CE4 (1): ACQY1I_16775 (PuuE) [XTW53652.1]
CE9 (1): ACQY1I_20915 (NagA) [XTW55647.1]
CE11 (1): ACQY1I_15220 (LpxC) [XTW53358.1]
CBM48+GH13 (4): ACQY1I_06675 (GlgX) [XTW54861.1]; ACQY1I_18375 (GlgB) [XTW56039.1]; ACQY1I_18795 (TreZ) [XTW56116.1]; ACQY1I_01390 (GlgB) [XTW53919.1]
CBM50 (2): ACQY1I_10120 [XTW52427.1]; ACQY1I_01220 [XTW53889.1]
CBM50+CBM50 (1): ACQY1I_14465 [XTW53225.1]